Organism: Marinilabilia salmonicolor. Proteins placed by automatic annotation (unreviewed entries).

Member: D-alanine--D-alanine ligase (EC 6.3.2.4). Genes: ddl (DFO77_10845, A0A2T0XA44)
  2 D-alanine + ATP = D-alanyl-D-alanine + ADP + phosphate + H(+) [RHEA:11224]
Member: UDP-N-acetylmuramate dehydrogenase (EC 1.3.1.98). Genes: murB (DFO77_13715, A0A368UJ95)
  UDP-N-acetyl-alpha-D-muramate + NADP(+) = UDP-N-acetyl-3-O-(1-carboxyvinyl)-alpha-D-glucosamine + NADPH + H(+) [RHEA:12248]
Member: glutamate racemase (EC 5.1.1.3). Genes: murI (DFO77_12954, A0A2T0XNS4)
  L-glutamate = D-glutamate [RHEA:12813]
Member: UDP-N-acetylmuramoyl-L-alanine--D-glutamate ligase (EC 6.3.2.9). Genes: murD (DFO77_12122, A0A2T0XTN8)
  UDP-N-acetyl-alpha-D-muramoyl-L-alanine + D-glutamate + ATP = UDP-N-acetyl-alpha-D-muramoyl-L-alanyl-D-glutamate + ADP + phosphate + H(+) [RHEA:16429]
Member: UDP-N-acetylglucosamine 1-carboxyvinyltransferase (EC 2.5.1.7). Genes: murA (DFO77_10977, A0A2T0XTA2)
  phosphoenolpyruvate + UDP-N-acetyl-alpha-D-glucosamine = UDP-N-acetyl-3-O-(1-carboxyvinyl)-alpha-D-glucosamine + phosphate [RHEA:18681]
Member: UDP-N-acetylmuramate--L-alanine ligase (EC 6.3.2.8). Genes: murC (DFO77_12119, A0A2T0XTN4)
  UDP-N-acetyl-alpha-D-muramate + L-alanine + ATP = UDP-N-acetyl-alpha-D-muramoyl-L-alanine + ADP + phosphate + H(+) [RHEA:23372]
Member: UDP-N-acetylmuramoyl-L-alanyl-D-glutamate--2,6-diaminopimelate ligase (EC 6.3.2.13). Genes: murE (DFO77_12124, A0A2T0XTN3)
  UDP-N-acetyl-alpha-D-muramoyl-L-alanyl-D-glutamate + meso-2,6-diaminopimelate + ATP = UDP-N-acetyl-alpha-D-muramoyl-L-alanyl-gamma-D-glutamyl-meso-2,6-diaminopimelate + ADP + phosphate + H(+) [RHEA:23676]
Member: UDP-N-acetylmuramoyl-tripeptide--D-alanyl-D-alanine ligase (EC 6.3.2.10). Genes: murF (DFO77_11478, A0A368UVB6)
  D-alanyl-D-alanine + UDP-N-acetyl-alpha-D-muramoyl-L-alanyl-gamma-D-glutamyl-meso-2,6-diaminopimelate + ATP = UDP-N-acetyl-alpha-D-muramoyl-L-alanyl-gamma-D-glutamyl-meso-2,6-diaminopimeloyl-D-alanyl-D-alanine + ADP + phosphate + H(+) [RHEA:28374]
Member: phospho-N-acetylmuramoyl-pentapeptide-transferase (EC 2.7.8.13). Genes: mraY (DFO77_12123, A0A2T0XTM9)
  UDP-N-acetyl-alpha-D-muramoyl-L-alanyl-gamma-D-glutamyl-meso-2,6-diaminopimeloyl-D-alanyl-D-alanine + di-trans,octa-cis-undecaprenyl phosphate = di-trans,octa-cis-undecaprenyl diphospho-N-acetyl-alpha-D-muramoyl-L-alanyl-D-glutamyl-meso-2,6-diaminopimeloyl-D-alanyl-D-alanine + UMP [RHEA:28386]
Member: undecaprenyldiphospho-muramoylpentapeptide beta-N-acetylglucosaminyltransferase (EC 2.4.1.227). Genes: murG (DFO77_12120, A0A2T0XTN6)
  di-trans,octa-cis-undecaprenyl diphospho-N-acetyl-alpha-D-muramoyl-L-alanyl-D-glutamyl-meso-2,6-diaminopimeloyl-D-alanyl-D-alanine + UDP-N-acetyl-alpha-D-glucosamine = di-trans,octa-cis-undecaprenyl diphospho-[N-acetyl-alpha-D-glucosaminyl-(1->4)]-N-acetyl-alpha-D-muramoyl-L-alanyl-D-glutamyl-meso-2,6-diaminopimeloyl-D-alanyl-D-alanine + UDP + H(+) [RHEA:31227]
Other members. Genes: DFO77_10327 (A0A2T0XM02)

Pathway: peptidoglycan biosynthesis (cell wall biogenesis) in Marinilabilia salmonicolor.
